# Riboflavin metabolism - Shewanella polaris
KEGG pathway spol00740
Organism: Shewanella polaris (Prokaryotes > Bacteria > other Gammaproteobacteria > Shewanella)
Derived from the reference map by orthology, which does not show that the pathway is active here.
Class: Metabolism > Metabolism of cofactors and vitamins

## Riboflavin biosynthesis, plants and bacteria, GTP => riboflavin/FMN/FAD (module M00125, complete in this genome)
1) GTP => 2,5-Diamino-6-(5-phospho-D-ribosylamino)pyrimidin-4(3H)-one. GTP + 4 H2O <=> Formate + 2,5-Diamino-6-(5-phospho-D-ribosylamino)pyrimidin-4(3H)-one + 2 Orthophosphate (R00425, EC 3.5.4.25). Catalysed by GTP cyclohydrolase II: ribA (FH971_07620); 3,4-dihydroxy 2-butanone 4-phosphate synthase / GTP cyclohydrolase II: ribB (FH971_14895).
2) 2,5-Diamino-6-(5-phospho-D-ribosylamino)pyrimidin-4(3H)-one => 5-Amino-6-(5'-phosphoribosylamino)uracil. 2,5-Diamino-6-(5-phospho-D-ribosylamino)pyrimidin-4(3H)-one + H2O <=> 5-Amino-6-(5'-phosphoribosylamino)uracil + Ammonia (R03459, EC 3.5.4.26). Catalysed by diaminohydroxyphosphoribosylaminopyrimidine deaminase / 5-amino-6-(5-phosphoribosylamino)uracil reductase: ribD (FH971_14905).
3) 5-Amino-6-(5'-phosphoribosylamino)uracil => 5-Amino-6-(5'-phospho-D-ribitylamino)uracil. 5-Amino-6-(5'-phospho-D-ribitylamino)uracil + NADP+ <=> 5-Amino-6-(5'-phosphoribosylamino)uracil + NADPH + H+ (R03458, EC 1.1.1.193). Catalysed by diaminohydroxyphosphoribosylaminopyrimidine deaminase / 5-amino-6-(5-phosphoribosylamino)uracil reductase: ribD.
4) 5-Amino-6-(5'-phospho-D-ribitylamino)uracil => 5-Amino-6-(1-D-ribitylamino)uracil. 5-Amino-6-(5'-phospho-D-ribitylamino)uracil + H2O <=> 5-Amino-6-(1-D-ribitylamino)uracil + Orthophosphate (R07280, EC 3.1.3.104). Catalysed by FMN hydrolase / 5-amino-6-(5-phospho-D-ribitylamino)uracil phosphatase: FH971_02155.
5) New starting compound: D-Ribulose 5-phosphate => L-3,4-Dihydroxybutan-2-one 4-phosphate. D-Ribulose 5-phosphate <=> L-3,4-Dihydroxybutan-2-one 4-phosphate + Formate (R07281, EC 4.1.99.12). Catalysed by 3,4-dihydroxy 2-butanone 4-phosphate synthase: FH971_20115; 3,4-dihydroxy 2-butanone 4-phosphate synthase / GTP cyclohydrolase II: ribB.
6) 5-Amino-6-(1-D-ribitylamino)uracil + L-3,4-Dihydroxybutan-2-one 4-phosphate => 6,7-Dimethyl-8-(D-ribityl)lumazine. 5-Amino-6-(1-D-ribitylamino)uracil + L-3,4-Dihydroxybutan-2-one 4-phosphate <=> 6,7-Dimethyl-8-(D-ribityl)lumazine + 2 H2O + Orthophosphate (R04457, EC 2.5.1.78). Catalysed by 6,7-dimethyl-8-ribityllumazine synthase: ribE (FH971_14890).
7) 6,7-Dimethyl-8-(D-ribityl)lumazine => Riboflavin. 2 6,7-Dimethyl-8-(D-ribityl)lumazine <=> Riboflavin + 5-Amino-6-(1-D-ribitylamino)uracil (R00066, EC 2.5.1.9). Catalysed by riboflavin synthase: FH971_09770, FH971_14900.
8) Riboflavin => FMN. ATP + Riboflavin <=> ADP + FMN (R00549, EC 2.7.1.26). Catalysed by riboflavin kinase / FMN adenylyltransferase: ribF (FH971_05345).
9) FMN => FAD. ATP + FMN <=> Diphosphate + FAD (R00161, EC 2.7.7.2). Catalysed by riboflavin kinase / FMN adenylyltransferase: ribF.

## Further reactions
- FMN => Riboflavin. FMN + H2O <=> Riboflavin + Orthophosphate (R00548, EC 3.1.3.102). Catalysed by FMN hydrolase / 5-amino-6-(5-phospho-D-ribitylamino)uracil phosphatase: FH971_02155.
- Riboflavin => Reduced riboflavin. Reduced riboflavin + NADP+ <=> Riboflavin + NADPH + H+ (R05707, EC 1.5.1.41). Catalysed by NAD(P)H-flavin reductase: FH971_17585.
- FMN => Reduced FMN. Reduced FMN + NAD+ <=> FMN + NADH + H+ (R05705, EC 1.5.1.41). Catalysed by NAD(P)H-flavin reductase: FH971_17585.
- Dimethylallyl phosphate + Reduced FMN => Prenylated FMNH2. Dimethylallyl phosphate + Reduced FMN <=> Prenylated FMNH2 + Orthophosphate (R11225, EC 2.5.1.129). Catalysed by flavin prenyltransferase: FH971_03015.
- Riboflavin => Reduced riboflavin. Reduced riboflavin + NAD+ <=> Riboflavin + NADH + H+ (R09750, EC 1.5.1.41). Catalysed by NAD(P)H-flavin reductase: FH971_17585.
- Dimethylallyl diphosphate => Dimethylallyl phosphate. Dimethylallyl diphosphate + H2O <=> Dimethylallyl phosphate + Orthophosphate (R12896, EC 3.6.1.-). Catalysed by ADP-ribose diphosphatase: FH971_17300; phosphatase NudJ: FH971_11335.

## Modules complete in this genome
- Riboflavin biosynthesis, plants and bacteria, GTP => riboflavin/FMN/FAD (M00125)
